# Cacna1c
Organism: Rattus norvegicus (translated from human by orthology)
Identifier: A0A8I6GKU9

Regulation collected from pathway and interaction resources:
- A0A8I6B409 acts on Cacna1c [CellTalkDB, DIP, ELM, Fantom5, HINT, IntAct, Lit-BM-17, SPIKE, iTALK; PMID 24862738, 25714924, 30926461, 16338416, 19279214, 22518098, 15140941, 16299511, 20953164, 30348784, 32012279, 36395884, 17145710]
- Calm1 (Calmodulin-1) acts on Cacna1c [CellTalkDB, DIP, ELM, Fantom5, HINT, IntAct, Lit-BM-17, SPIKE, iTALK; PMID 24862738, 25714924, 30926461, 16338416, 19279214, 22518098, 15140941, 16299511, 20953164, 30348784, 32012279, 36395884, 17145710]
- Calm2 acts on Cacna1c [CellTalkDB, DIP, ELM, Fantom5, HINT, IntAct, Lit-BM-17, SPIKE, iTALK; PMID 24862738, 25714924, 30926461, 16338416, 19279214, 22518098, 15140941, 16299511, 20953164, 30348784, 32012279, 36395884, 17145710]
- Calm2-ps2 acts on Cacna1c [CellTalkDB, DIP, ELM, Fantom5, HINT, IntAct, Lit-BM-17, SPIKE, iTALK; PMID 24862738, 25714924, 30926461, 16338416, 19279214, 22518098, 15140941, 16299511, 20953164, 30348784, 32012279, 36395884, 17145710]
- Prkaca inhibits (majority of sources) or activates Cacna1c [CA1, Cui2007, HPRD, HPRD-phos, KEGG, PhosphoPoint, PhosphoSite, SIGNOR, Wang, iPTMnet; PMID 10514522, 10984483, 2174428, 7621818, 8612821, 9247274, 8664319, 29123182, 28119464]
- Prkd1 (Serine/threonine-protein kinase D1) activates Cacna1c [HPRD, PhosphoSite, SIGNOR, iPTMnet; PMID 22100296, 22310722, 31759979]
- Src (Proto-oncogene tyrosine-protein kinase Src) activates Cacna1c [CA1, Cui2007, PhosphoSite, SIGNOR, Wang, iPTMnet; PMID 12850569, 17942635]
- A0A8I5ZRC2 activates Cacna1c [CA1, Cui2007, Wang; PMID 10984483]
- Cdk5 (Cyclin-dependent kinase 5) acts on Cacna1c [phosphoELM; PMID 16155576]
- Dcc activates Cacna1c [SIGNOR; PMID 12827203]
- Fyn activates Cacna1c [CA1, Cui2007, Wang; PMID 12850569]
- Ncam1 acts on Cacna1c [CellTalkDB, Fantom5, STRING, iTALK; PMID 32196115]
- Ppp3r1 inhibits Cacna1c [CA1; PMID 11124974]
- Prkca inhibits (majority of sources) or activates Cacna1c [CA1, Cui2007, KEGG, Wang; PMID 11035786]
- Rims1 acts on Cacna1c [CellTalkDB, Fantom5, HPRD, Ramilowski2015, iTALK; PMID 11438519]
- Syt1 (Synaptotagmin-1) activates Cacna1c [CA1, Cui2007, Wang; PMID 12645522]
- Signalling regulators without a cited paper, each inhibits Cacna1c: Ccn1, Kcnmb2, Ppp1ca, Prkg1 [KEGG]; Ppp3ca [KEGG, Wang]; Stx1a [Wang]
- Signalling regulators without a cited paper, each activates Cacna1c: Cnr1 [Wang]; Htr2a [KEGG]
- A0A0G2JSI8 regulates transcription of Cacna1c [HTRIdb; PMID 20610535]
- Foxp3 regulates transcription of Cacna1c [HTRIdb; PMID 20554955]
- Yy1 induces transcription of Cacna1c [GOA; PMID 30241939]
- Binding partners, no direction known: A6HSQ5 [HINT, IntAct; PMID 37207277, 21653829]; Adam22 [CA1, Cui2007, HPRD, Wang; PMID 9668070]; Cabp1 [DIP, HINT, HPRD, SPIKE; PMID 21134641, 15140941, 17145710]; Cacna2d1 [HINT, Wang; PMID 37207277, 37972591, 38555290]; Cacnb1 [HINT, Wang; PMID 18535142, 37207277]; Cacnb2 [HINT, Wang; PMID 18535142, 37207277, 38555290]; Cacnb3 [HINT, HPRD, IntAct, Lit-BM-17, Wang; PMID 15170217, 18535142, 37207277, 37972591]; Dlg4 [CA1, Cui2007, Wang; PMID 12850569]; Ppm1a [HPRD, Wang; PMID 15728831]; Ryr2 [HPRD, Wang; PMID 11576544]